Organism: Manihot esculenta
Source: MapMan bin assignment (MapMan store resource 540)

Component (2):
LOC110601936 manes.s050600

MapMan bin: RNA biosynthesis > RNA polymerase II-dependent transcription > transcription elongation > SPT6-IWS1 transcription elongation complex
Identifier: 15.3.5.4
Parent bin: RNA biosynthesis > RNA polymerase II-dependent transcription > transcription elongation
Child terms with annotated genes: RNA biosynthesis > RNA polymerase II-dependent transcription > transcription elongation > SPT6-IWS1 transcription elongation complex > component IWS1 (2)
